A KEGG organism pathway
Organism: Clostridium taeniosporum (Prokaryotes > Bacteria > Clostridia > Clostridium)
The steps and any description are KEGG's general ones. This genome's genes are matched to them by orthology.

[Reactions]
L-Aspartate => 4-Phospho-L-aspartate. ATP + L-Aspartate <=> ADP + 4-Phospho-L-aspartate (R00480, EC 2.7.2.4). Catalysed by aspartate kinase: BGI42_05890, BGI42_04855.
Pyruvate + L-Aspartate 4-semialdehyde => (2S,4S)-4-Hydroxy-2,3,4,5-tetrahydrodipicolinate. L-Aspartate 4-semialdehyde + Pyruvate <=> (2S,4S)-4-Hydroxy-2,3,4,5-tetrahydrodipicolinate + H2O (R10147, EC 4.3.3.7). Catalysed by 4-hydroxy-tetrahydrodipicolinate synthase: BGI42_09695, BGI42_14145.
(2S,4S)-4-Hydroxy-2,3,4,5-tetrahydrodipicolinate => 2,3,4,5-Tetrahydrodipicolinate. 2,3,4,5-Tetrahydrodipicolinate + NAD+ + H2O <=> (2S,4S)-4-Hydroxy-2,3,4,5-tetrahydrodipicolinate + NADH + H+ (R04198, EC 1.17.1.8). Catalysed by 4-hydroxy-tetrahydrodipicolinate reductase: BGI42_09700.
(2S,4S)-4-Hydroxy-2,3,4,5-tetrahydrodipicolinate => 2,3,4,5-Tetrahydrodipicolinate. 2,3,4,5-Tetrahydrodipicolinate + NADP+ + H2O <=> (2S,4S)-4-Hydroxy-2,3,4,5-tetrahydrodipicolinate + NADPH + H+ (R04199, EC 1.17.1.8). Catalysed by 4-hydroxy-tetrahydrodipicolinate reductase: BGI42_09700.

[Other genes on the map]
BGI42_09690: aspartate-semialdehyde dehydrogenase [K00133; EC 1.2.1.11]

Name of this pathway: Monobactam biosynthesis - Clostridium taeniosporum
KEGG pathway ctae00261
Class: Metabolism > Biosynthesis of other secondary metabolites
